CDP-diacylglycerol biosynthesis in Ostreibacterium oceani

Class: Phospholipid metabolism. Proteins placed by automatic annotation (unreviewed entries).

Sub-pathway: CDP-diacylglycerol from sn-glycerol 3-phosphate
Step 3 of 3: phosphatidate cytidylyltransferase (EC 2.7.7.41). Genes: GCU85_02260 (A0A6N7EYK2)
  a 1,2-diacyl-sn-glycero-3-phosphate + CTP + H(+) = a CDP-1,2-diacyl-sn-glycerol + diphosphate [RHEA:16229]
